Pathway: Riboflavin metabolism - Marinomonas foliarum
KEGG pathway mfoi00740
Organism: Marinomonas foliarum (Prokaryotes > Bacteria > other Gammaproteobacteria > Marinomonas)
Derived from the reference map by orthology, which does not show that the pathway is active here.
Class: Metabolism > Metabolism of cofactors and vitamins

Riboflavin biosynthesis, plants and bacteria, GTP => riboflavin/FMN/FAD (module M00125, partly present):
1. GTP => 2,5-Diamino-6-(5-phospho-D-ribosylamino)pyrimidin-4(3H)-one. GTP + 4 H2O <=> Formate + 2,5-Diamino-6-(5-phospho-D-ribosylamino)pyrimidin-4(3H)-one + 2 Orthophosphate (R00425, EC 3.5.4.25). Catalysed by GTP cyclohydrolase II: ribA (JSY38_18070).
2. 2,5-Diamino-6-(5-phospho-D-ribosylamino)pyrimidin-4(3H)-one => 5-Amino-6-(5'-phosphoribosylamino)uracil. 2,5-Diamino-6-(5-phospho-D-ribosylamino)pyrimidin-4(3H)-one + H2O <=> 5-Amino-6-(5'-phosphoribosylamino)uracil + Ammonia (R03459, EC 3.5.4.26). Catalysed by diaminohydroxyphosphoribosylaminopyrimidine deaminase / 5-amino-6-(5-phosphoribosylamino)uracil reductase: ribD (JSY38_07580).
3. 5-Amino-6-(5'-phosphoribosylamino)uracil => 5-Amino-6-(5'-phospho-D-ribitylamino)uracil. 5-Amino-6-(5'-phospho-D-ribitylamino)uracil + NADP+ <=> 5-Amino-6-(5'-phosphoribosylamino)uracil + NADPH + H+ (R03458, EC 1.1.1.193). Catalysed by diaminohydroxyphosphoribosylaminopyrimidine deaminase / 5-amino-6-(5-phosphoribosylamino)uracil reductase: ribD.
4. 5-Amino-6-(5'-phospho-D-ribitylamino)uracil => 5-Amino-6-(1-D-ribitylamino)uracil. 5-Amino-6-(5'-phospho-D-ribitylamino)uracil + H2O <=> 5-Amino-6-(1-D-ribitylamino)uracil + Orthophosphate (R07280, EC 3.1.3.104). Catalysed by FMN hydrolase / 5-amino-6-(5-phospho-D-ribitylamino)uracil phosphatase: JSY38_05610.
5. New starting compound: D-Ribulose 5-phosphate => L-3,4-Dihydroxybutan-2-one 4-phosphate. Reaction R07281. No gene is listed for this step.
6. 5-Amino-6-(1-D-ribitylamino)uracil + L-3,4-Dihydroxybutan-2-one 4-phosphate => 6,7-Dimethyl-8-(D-ribityl)lumazine. 5-Amino-6-(1-D-ribitylamino)uracil + L-3,4-Dihydroxybutan-2-one 4-phosphate <=> 6,7-Dimethyl-8-(D-ribityl)lumazine + 2 H2O + Orthophosphate (R04457, EC 2.5.1.78). Catalysed by 6,7-dimethyl-8-ribityllumazine synthase: JSY38_04130.
7. 6,7-Dimethyl-8-(D-ribityl)lumazine => Riboflavin. 2 6,7-Dimethyl-8-(D-ribityl)lumazine <=> Riboflavin + 5-Amino-6-(1-D-ribitylamino)uracil (R00066, EC 2.5.1.9). Catalysed by riboflavin synthase: JSY38_04780.
8. Riboflavin => FMN. ATP + Riboflavin <=> ADP + FMN (R00549, EC 2.7.1.26). Catalysed by riboflavin kinase / FMN adenylyltransferase: ribF (JSY38_08070).
9. FMN => FAD. ATP + FMN <=> Diphosphate + FAD (R00161, EC 2.7.7.2). Catalysed by riboflavin kinase / FMN adenylyltransferase: ribF.

Further reactions:
FMN => Riboflavin. FMN + H2O <=> Riboflavin + Orthophosphate (R00548, EC 3.1.3.102, 3.1.3.2). Catalysed by acid phosphatase (class B): aphA (JSY38_12470); FMN hydrolase / 5-amino-6-(5-phospho-D-ribitylamino)uracil phosphatase: JSY38_05610.
Reduced FMN => Dimethylbenzimidazole. Reduced FMN + Oxygen <=> Dimethylbenzimidazole + D-Erythrose 4-phosphate + H2O (R09083, EC 1.13.11.79). Catalysed by 5,6-dimethylbenzimidazole synthase: bluB (JSY38_03850).
Dimethylallyl diphosphate => Dimethylallyl phosphate. Dimethylallyl diphosphate + H2O <=> Dimethylallyl phosphate + Orthophosphate (R12896, EC 3.6.1.-). Catalysed by ADP-ribose diphosphatase: JSY38_13775.
Prenol => Dimethylallyl phosphate. Prenol + ATP <=> Dimethylallyl phosphate + ADP (R12897, EC 2.7.1.-). Catalysed by hydroxyethylthiazole kinase: thiM (JSY38_11750).
